MapMan bin: Coenzyme metabolism > S-adenosyl methionine (SAM) cycle
Species: Lotus japonicus
Database: MapMan bin assignment (PLAZA 5.0)
Identifier: 7.3
Parent bin: Coenzyme metabolism
Child terms with annotated genes: Coenzyme metabolism > S-adenosyl methionine (SAM) cycle > S-adenosyl methionine synthetase (6); Coenzyme metabolism > S-adenosyl methionine (SAM) cycle > S-adenosyl homocysteine hydrolase (2)

Coenzyme metabolism > S-adenosyl methionine (SAM) cycle > S-adenosyl methionine synthetase (6):
- Lj1g0003155
- Lj1g0027450
- Lj4g0001311
- Lj5g0020212
- Lj6g0002282
- LjContig00141g0012605

Coenzyme metabolism > S-adenosyl methionine (SAM) cycle > S-adenosyl homocysteine hydrolase (2):
Lj6g0016083, Lj4g0004092
